Mycolic acid biosynthesis in Beutenbergia cavernae DSM 12333

Class: Lipid metabolism. Proteins placed by automatic annotation (unreviewed entries).

Member: enoyl-[acyl-carrier-protein] reductase (NADH) (EC 1.3.1.9). Genes: Bcav_2321 (C5BVX1)
  a 2,3-saturated acyl-[ACP] + NAD(+) = a (2E)-enoyl-[ACP] + NADH + H(+) [RHEA:10240]
